A KEGG organism pathway
Organism: Immundisolibacter cernigliae (Prokaryotes > Bacteria > other Gammaproteobacteria > Immundisolibacter)
Projected from a reference pathway through KEGG orthologs, so not all of it need apply to this organism.

[Interactions and regulation (reference wiring, genes placed by orthology)]
  Key: -> activation, -| inhibition, => induced expression, =| repressed expression, --- binding, -+- dissociation, ..> indirect effect, -/- lost interaction, ... state change.
  Sulfate/Thiosulfate is linked to the complex of PG2T_10695 [cysA] + cysW + PG2T_10705 [cysU] (relation type not given)
  Orthophosphate is linked to the complex of PG2T_08835 [pstB] + PG2T_08840 [pstA] + PG2T_08845 [pstC] + PG2T_08850 [pstS] (relation type not given)
  Nitrate/Nitrite/Cyanate is linked to the complex of PG2T_00530 [nrtC] + PG2T_00535 [nrtB] + PG2T_00540 [nrtA] (relation type not given)
  Molybdate is linked to the complex of PG2T_10725 [modC] + PG2T_10730 [modB] + PG2T_10735 [modA] (relation type not given)
  Lipoprotein is linked to the complex of PG2T_13000 [lolD] + PG2T_12995 [lolC_E_F] (relation type not given)
  Lipopolysaccharide is linked to the complex of PG2T_12325 [lptB] + PG2T_09020 [lptG] + PG2T_09025 [lptF] (relation type not given)
  Heme is linked to the complex of PG2T_15030 [ccmA] + PG2T_15025 [ccmB] + PG2T_15020 [ccmC] (relation type not given)
  Urea is linked to the complex of PG2T_05545 [urtE] + PG2T_05550 [urtD] + PG2T_05555 [urtC] + PG2T_05560 [urtB] + PG2T_05565 [urtA] (relation type not given)
  Phospholipid is linked to the complex of PG2T_04440 [mlaF]/PG2T_15090 [mlaF] + PG2T_04435 [mlaE]/PG2T_15085 [mlaE] + PG2T_04425 [mlaC] + PG2T_04430 [mlaD]/PG2T_15095 [mlaD] + PG2T_04420 [mlaB] (relation type not given)

[Genes]
  PG2T_10710: hypothetical protein [K23163]
  PG2T_10705: sulfate ABC transporter permease subunit CysT [K02046]
  cysW (PG2T_10700): sulfate/thiosulfate transporter permease subunit [K02047]
  PG2T_10695: sulfate ABC transporter ATP-binding protein [K02045; EC 7.3.2.3]
  PG2T_00540: nitrate transporter [K15576]
  PG2T_00535: nitrate ABC transporter, permease protein [K15577]
  PG2T_00530: bacitracin ABC transporter ATP-binding protein [K15578; EC 7.3.2.4]
  PG2T_10735: hypothetical protein [K02020]
  PG2T_10730: molybdenum ABC transporter permease subunit [K02018]
  PG2T_10725: hypothetical protein [K02017; EC 7.3.2.5]
  PG2T_04425: hypothetical protein [K07323]
  PG2T_04430: outer membrane lipid asymmetry maintenance protein MlaD [K02067]
  PG2T_15095: hypothetical protein [K02067]
  PG2T_04435: ABC transporter permease [K02066]
  PG2T_15085: hypothetical protein [K02066]
  PG2T_04420: hypothetical protein [K07122]
  PG2T_04440: ABC transporter ATP-binding protein [K02065]
  PG2T_15090: ABC transporter ATP-binding protein [K02065]
  PG2T_08850: protein sphX [K02040]
  PG2T_08845: phosphate ABC transporter permease subunit PstC [K02037]
  PG2T_08840: phosphate ABC transporter, permease protein PstA [K02038]
  PG2T_08835: phosphate ABC transporter ATP-binding protein [K02036; EC 7.3.2.1]
  PG2T_05565: urea ABC transporter substrate-binding protein [K11959]
  PG2T_05560: urea ABC transporter permease subunit UrtB [K11960]
  PG2T_05555: urea ABC transporter permease subunit UrtC [K11961]
  PG2T_05550: ABC transporter ATP-binding protein [K11962]
  PG2T_05545: ABC transporter ATP-binding protein [K11963]
  PG2T_12995: cell division protein FtsX [K09808]
  PG2T_13000: lipoprotein ABC transporter ATP-binding protein [K09810; EC 7.6.2.-]
  PG2T_15020: heme ABC transporter permease [K02195]
  PG2T_15025: heme ABC transporter permease [K02194]
  PG2T_15030: hypothetical protein [K02193; EC 7.6.2.5]
  PG2T_09025: hypothetical protein [K07091]
  PG2T_09020: hypothetical protein [K11720]
  PG2T_12325: ABC transporter ATP-binding protein [K06861; EC 7.5.2.5]
  PG2T_05415: hypothetical protein [K09811]
  PG2T_05420: cell division ATP-binding protein FtsE [K09812]
  PG2T_05610: lipid ABC transporter permease/ATP-binding protein [K11085; EC 7.5.2.6]
  PG2T_01735: ABC transporter [K12541]
  PG2T_11550: MacB family efflux pump subunit [K05685; EC 7.6.2.-]

This pathway is ABC transporters - Immundisolibacter cernigliae.
KEGG pathway gbi02010
Class: Environmental Information Processing > Membrane transport
